CMP-3-deoxy-D-manno-octulosonate biosynthesis in Bacteroides nordii CL02T12C05

Class: Nucleotide-sugar biosynthesis. Proteins placed by automatic annotation (unreviewed entries).

Sub-pathway: CMP-3-deoxy-D-manno-octulosonate from 3-deoxy-D-manno-octulosonate and CTP
Step 1 of 1: 3-deoxy-manno-octulosonate cytidylyltransferase (EC 2.7.7.38). Genes: kdsB (HMPREF1068_02442, I9S3R6)
  3-deoxy-alpha-D-manno-oct-2-ulosonate + CTP = CMP-3-deoxy-beta-D-manno-octulosonate + diphosphate [RHEA:23448]
